N(7)-methylguanine-tRNA biosynthesis in Falsochrobactrum ovis

Class: tRNA modification. Proteins placed by automatic annotation (unreviewed entries).

Member: tRNA (guanine(46)-N(7))-methyltransferase (EC 2.1.1.33). Genes: trmB (C7374_101232, A0A364JYT6)
  guanosine(46) in tRNA + S-adenosyl-L-methionine = N(7)-methylguanosine(46) in tRNA + S-adenosyl-L-homocysteine [RHEA:42708]
